# DNA damage response > DNA damage sensing and signalling > DNA damage checkpoint activation

Organism: Lactuca sativa
Source: MapMan bin assignment (PLAZA 5.0)

DNA damage response > DNA damage sensing and signalling > DNA damage checkpoint activation > ATR-ATRIP DNA damage sensor complex (2):
Lsat_1_v5_gn_3_6601 Lsat_1_v5_gn_6_17700

DNA damage response > DNA damage sensing and signalling > DNA damage checkpoint activation > 9-1-1 DNA damage sensor complex (3):
- Lsat_1_v5_gn_3_19041
- Lsat_1_v5_gn_4_87520
- Lsat_1_v5_gn_9_124801

DNA damage response > DNA damage sensing and signalling > DNA damage checkpoint activation > 9-1-1 complex recruiting factor (RAD17) (1):
- Lsat_1_v5_gn_3_72080

DNA damage response > DNA damage sensing and signalling > DNA damage checkpoint activation > checkpoint activation factor (MEI1) (2):
Lsat_1_v5_gn_1_9620, Lsat_1_v5_gn_1_6740

Identifier: 14.1.3
Parent bin: DNA damage response > DNA damage sensing and signalling
Child terms with annotated genes: DNA damage response > DNA damage sensing and signalling > DNA damage checkpoint activation > ATR-ATRIP DNA damage sensor complex (2); DNA damage response > DNA damage sensing and signalling > DNA damage checkpoint activation > 9-1-1 DNA damage sensor complex (3); DNA damage response > DNA damage sensing and signalling > DNA damage checkpoint activation > 9-1-1 complex recruiting factor (RAD17) (1); DNA damage response > DNA damage sensing and signalling > DNA damage checkpoint activation > checkpoint activation factor (MEI1) (2)
